RNA biosynthesis > organelle machinery > RNA polymerase activities > plastid-encoded RNA polymerase (PEP) complex > essential co-factor components > component PAP7/TAC14
Gossypium hirsutum, MapMan bin assignment (PLAZA 5.0)

Identifier: 15.6.1.2.2.7
Parent bin: RNA biosynthesis > organelle machinery > RNA polymerase activities > plastid-encoded RNA polymerase (PEP) complex > essential co-factor components

Genes assigned to this bin (3):
- Gohir.A05G011700
- Gohir.D05G012400
- Gohir.D05G012700
